Afu_reduced (panAsp-GEM): genome-scale metabolic model of Aspergillus fumigatus
This file was generated using the exportModel function in RAVEN Toolbox 2 and OutputSBML in libSBML

The model has 121 reactions, 264 metabolites and 35 genes. Metabolites by compartment: cytoplasm 113, mitochondrion 106, extracellular 39, peroxisome 6.
The model file names no subsystems; reactions are grouped by the subsystem or pathway that their identifiers have in BiGG, VMH, KEGG or MetaCyc, so a group may be only a fragment of its pathway.

Subsystems (reactions, genes):
- Reactions with no subsystem: 64, 20
- Metabolism of xenobiotics by cytochrome P450: 8, 1
- Glycerolipid metabolism: 7, 1
- Cell Envelope Biosynthesis: 5, 2
- N-Glycan biosynthesis: 3, 2
- Amino sugar and nucleotide sugar metabolism: 3, 3
- Fructose and mannose metabolism: 2, 3
- Purine metabolism: 2, 1
- Glutathione metabolism: 2, 1
- Ether lipid metabolism: 2, 1
- Biotin metabolism: 2, 1
- Glyoxylate and dicarboxylate metabolism: 2, 1
- Membrane Lipid Metabolism: 2, 1
- Glycerophospholipid metabolism: 2, 1
- Valine, leucine, and isoleucine metabolism: 2, 1
- Tryptophan metabolism: 1, 2
- Cofactor and Prosthetic Group Biosynthesis: 1, 1
- Ubiquinone and other terpenoid-quinone biosynthesis: 1, 2
- Pentose and glucuronate interconversions: 1, 1
- Drug metabolism - cytochrome P450: 1, 1
- Terpenoid backbone biosynthesis: 1, 1
- Fatty acid biosynthesis: 1, 1
- Pyruvate metabolism: 1, 1
- Tyrosine, Tryptophan, and Phenylalanine Metabolism: 1, 1
- Arginine and proline metabolism: 1, 1
- Biomass and maintenance functions: 1, 1
- Alternate Carbon Metabolism: 1, 1
- Pantothenate and CoA biosynthesis: 1, 1